A KEGG organism pathway
Organism: Candidatus Blochmannia vicinus (nom. nud.) (Prokaryotes > Bacteria > Enterobacteria > Blochmanniella)
Genes are placed on KEGG's reference pathway by orthology. The organism may not use every step.

[Reaction sequence 1]
Step 1: Acetyl-[acyl-carrier protein] + Malonyl-[acyl-carrier protein] => Acetoacetyl-[acp]. Acetyl-[acyl-carrier protein] + Malonyl-[acyl-carrier protein] <=> Acetoacetyl-[acp] + CO2 + Acyl-carrier protein (R04355, EC 2.3.1.41). Catalysed by 3-oxoacyl-[acyl-carrier-protein] synthase I: fabB (M9408_00845).
Step 2: Acetoacetyl-[acp] <=> (3R)-3-Hydroxybutanoyl-[acyl-carrier protein]. (3R)-3-Hydroxybutanoyl-[acyl-carrier protein] + NADP+ <=> Acetoacetyl-[acp] + NADPH + H+ (R04533, EC 1.1.1.100). Catalysed by 3-oxoacyl-[acyl-carrier protein] reductase: fabG (M9408_00355).
Step 3: (3R)-3-Hydroxybutanoyl-[acyl-carrier protein] <=> But-2-enoyl-[acyl-carrier protein]. (3R)-3-Hydroxybutanoyl-[acyl-carrier protein] <=> But-2-enoyl-[acyl-carrier protein] + H2O (R04428, EC 4.2.1.59). Catalysed by 3-hydroxyacyl-[acyl-carrier protein] dehydratase / trans-2-decenoyl-[acyl-carrier protein] isomerase: fabA (M9408_00435); 3-hydroxyacyl-[acyl-carrier-protein] dehydratase: fabZ (M9408_03020).
Step 4: But-2-enoyl-[acyl-carrier protein] <=> Butyryl-[acp]. Butyryl-[acp] + NAD+ <=> But-2-enoyl-[acyl-carrier protein] + NADH + H+ (R04429, EC 1.3.1.9). Catalysed by enoyl-[acyl-carrier protein] reductase I: M9408_00455. Alternatively: Butyryl-[acp] + NADP+ <=> But-2-enoyl-[acyl-carrier protein] + NADPH + H+ (R04430, EC 1.3.1.10). Catalysed by enoyl-[acyl-carrier protein] reductase I: M9408_00455.
Step 5: Butyryl-[acp] + Malonyl-[acyl-carrier protein] => 3-Oxohexanoyl-[acp]. Butyryl-[acp] + Malonyl-[acyl-carrier protein] <=> 3-Oxohexanoyl-[acp] + CO2 + Acyl-carrier protein (R04952, EC 2.3.1.41). Catalysed by 3-oxoacyl-[acyl-carrier-protein] synthase I: fabB.
Step 6: 3-Oxohexanoyl-[acp] <=> (3R)-3-Hydroxyhexanoyl-[acyl-carrier protein]. (3R)-3-Hydroxyhexanoyl-[acyl-carrier protein] + NADP+ <=> 3-Oxohexanoyl-[acp] + NADPH + H+ (R04953, EC 1.1.1.100). Catalysed by 3-oxoacyl-[acyl-carrier protein] reductase: fabG.
Step 7: (3R)-3-Hydroxyhexanoyl-[acyl-carrier protein] <=> trans-Hex-2-enoyl-[acp]. (3R)-3-Hydroxyhexanoyl-[acyl-carrier protein] <=> trans-Hex-2-enoyl-[acp] + H2O (R04954, EC 4.2.1.59). Catalysed by 3-hydroxyacyl-[acyl-carrier protein] dehydratase / trans-2-decenoyl-[acyl-carrier protein] isomerase: fabA; 3-hydroxyacyl-[acyl-carrier-protein] dehydratase: fabZ.
Step 8: trans-Hex-2-enoyl-[acp] <=> Hexanoyl-[acp]. Hexanoyl-[acp] + NAD+ <=> trans-Hex-2-enoyl-[acp] + NADH + H+ (R04955, EC 1.3.1.9). Catalysed by enoyl-[acyl-carrier protein] reductase I: M9408_00455. Alternatively: Hexanoyl-[acp] + NADP+ <=> trans-Hex-2-enoyl-[acp] + NADPH + H+ (R04956, EC 1.3.1.10). Catalysed by enoyl-[acyl-carrier protein] reductase I: M9408_00455.
Step 9: Hexanoyl-[acp] + Malonyl-[acyl-carrier protein] => 3-Oxooctanoyl-[acp]. Hexanoyl-[acp] + Malonyl-[acyl-carrier protein] <=> 3-Oxooctanoyl-[acp] + CO2 + Acyl-carrier protein (R04957, EC 2.3.1.41). Catalysed by 3-oxoacyl-[acyl-carrier-protein] synthase I: fabB.
Step 10: 3-Oxooctanoyl-[acp] <=> (3R)-3-Hydroxyoctanoyl-[acyl-carrier protein]. (3R)-3-Hydroxyoctanoyl-[acyl-carrier protein] + NADP+ <=> 3-Oxooctanoyl-[acp] + NADPH + H+ (R04536, EC 1.1.1.100). Catalysed by 3-oxoacyl-[acyl-carrier protein] reductase: fabG.
Step 11: (3R)-3-Hydroxyoctanoyl-[acyl-carrier protein] <=> trans-Oct-2-enoyl-[acp]. (3R)-3-Hydroxyoctanoyl-[acyl-carrier protein] <=> trans-Oct-2-enoyl-[acp] + H2O (R04537, EC 4.2.1.59). Catalysed by 3-hydroxyacyl-[acyl-carrier protein] dehydratase / trans-2-decenoyl-[acyl-carrier protein] isomerase: fabA; 3-hydroxyacyl-[acyl-carrier-protein] dehydratase: fabZ.
Step 12: trans-Oct-2-enoyl-[acp] <=> Octanoyl-[acp]. Octanoyl-[acp] + NAD+ <=> trans-Oct-2-enoyl-[acp] + NADH + H+ (R04958, EC 1.3.1.9). Catalysed by enoyl-[acyl-carrier protein] reductase I: M9408_00455. Alternatively: Octanoyl-[acp] + NADP+ <=> trans-Oct-2-enoyl-[acp] + NADPH + H+ (R04959, EC 1.3.1.10). Catalysed by enoyl-[acyl-carrier protein] reductase I: M9408_00455.
Step 13: Octanoyl-[acp] + Malonyl-[acyl-carrier protein] => 3-Oxodecanoyl-[acp]. Octanoyl-[acp] + Malonyl-[acyl-carrier protein] <=> 3-Oxodecanoyl-[acp] + CO2 + Acyl-carrier protein (R04960, EC 2.3.1.41). Catalysed by 3-oxoacyl-[acyl-carrier-protein] synthase I: fabB.
Step 14: 3-Oxodecanoyl-[acp] <=> (3R)-3-Hydroxydecanoyl-[acyl-carrier protein]. (3R)-3-Hydroxydecanoyl-[acyl-carrier protein] + NADP+ <=> 3-Oxodecanoyl-[acp] + NADPH (R04534, EC 1.1.1.100). Catalysed by 3-oxoacyl-[acyl-carrier protein] reductase: fabG.
Step 15: (3R)-3-Hydroxydecanoyl-[acyl-carrier protein] <=> trans-Dec-2-enoyl-[acp]. (3R)-3-Hydroxydecanoyl-[acyl-carrier protein] <=> trans-Dec-2-enoyl-[acp] + H2O (R04535, EC 4.2.1.59). Catalysed by 3-hydroxyacyl-[acyl-carrier protein] dehydratase / trans-2-decenoyl-[acyl-carrier protein] isomerase: fabA; 3-hydroxyacyl-[acyl-carrier-protein] dehydratase: fabZ.
Step 16: trans-Dec-2-enoyl-[acp] <=> Decanoyl-[acp]. Decanoyl-[acp] + NAD+ <=> trans-Dec-2-enoyl-[acp] + NADH + H+ (R04961, EC 1.3.1.9). Catalysed by enoyl-[acyl-carrier protein] reductase I: M9408_00455. Alternatively: Decanoyl-[acp] + NADP+ <=> trans-Dec-2-enoyl-[acp] + NADPH + H+ (R04962, EC 1.3.1.10). Catalysed by enoyl-[acyl-carrier protein] reductase I: M9408_00455.
Step 17: Decanoyl-[acp] + Malonyl-[acyl-carrier protein] => 3-Oxododecanoyl-[acp]. Decanoyl-[acp] + Malonyl-[acyl-carrier protein] <=> 3-Oxododecanoyl-[acp] + CO2 + Acyl-carrier protein (R04963, EC 2.3.1.41). Catalysed by 3-oxoacyl-[acyl-carrier-protein] synthase I: fabB.
Step 18: 3-Oxododecanoyl-[acp] <=> (3R)-3-Hydroxydodecanoyl-[acyl-carrier protein]. (3R)-3-Hydroxydodecanoyl-[acyl-carrier protein] + NADP+ <=> 3-Oxododecanoyl-[acp] + NADPH + H+ (R04964, EC 1.1.1.100). Catalysed by 3-oxoacyl-[acyl-carrier protein] reductase: fabG.
Step 19: (3R)-3-Hydroxydodecanoyl-[acyl-carrier protein] <=> trans-Dodec-2-enoyl-[acp]. (3R)-3-Hydroxydodecanoyl-[acyl-carrier protein] <=> trans-Dodec-2-enoyl-[acp] + H2O (R04965, EC 4.2.1.59). Catalysed by 3-hydroxyacyl-[acyl-carrier protein] dehydratase / trans-2-decenoyl-[acyl-carrier protein] isomerase: fabA; 3-hydroxyacyl-[acyl-carrier-protein] dehydratase: fabZ.
Step 20: trans-Dodec-2-enoyl-[acp] <=> Dodecanoyl-[acyl-carrier protein]. Dodecanoyl-[acyl-carrier protein] + NAD+ <=> trans-Dodec-2-enoyl-[acp] + NADH + H+ (R04724, EC 1.3.1.9). Catalysed by enoyl-[acyl-carrier protein] reductase I: M9408_00455. Alternatively: Dodecanoyl-[acyl-carrier protein] + NADP+ <=> trans-Dodec-2-enoyl-[acp] + NADPH + H+ (R04725, EC 1.3.1.10). Catalysed by enoyl-[acyl-carrier protein] reductase I: M9408_00455.
Step 21: Dodecanoyl-[acyl-carrier protein] + Malonyl-[acyl-carrier protein] => 3-Oxotetradecanoyl-[acp]. Dodecanoyl-[acyl-carrier protein] + Malonyl-[acyl-carrier protein] <=> 3-Oxotetradecanoyl-[acp] + CO2 + Acyl-carrier protein (R04726, EC 2.3.1.41). Catalysed by 3-oxoacyl-[acyl-carrier-protein] synthase I: fabB.
Step 22: 3-Oxotetradecanoyl-[acp] <=> (3R)-3-Hydroxytetradecanoyl-[acyl-carrier protein]. (3R)-3-Hydroxytetradecanoyl-[acyl-carrier protein] + NADP+ <=> 3-Oxotetradecanoyl-[acp] + NADPH + H+ (R04566, EC 1.1.1.100). Catalysed by 3-oxoacyl-[acyl-carrier protein] reductase: fabG.
Step 23: (3R)-3-Hydroxytetradecanoyl-[acyl-carrier protein] <=> trans-Tetradec-2-enoyl-[acp]. (3R)-3-Hydroxytetradecanoyl-[acyl-carrier protein] <=> trans-Tetradec-2-enoyl-[acp] + H2O (R04568, EC 4.2.1.59). Catalysed by 3-hydroxyacyl-[acyl-carrier protein] dehydratase / trans-2-decenoyl-[acyl-carrier protein] isomerase: fabA; 3-hydroxyacyl-[acyl-carrier-protein] dehydratase: fabZ.
Step 24: trans-Tetradec-2-enoyl-[acp] <=> Tetradecanoyl-[acp]. Tetradecanoyl-[acp] + NAD+ <=> trans-Tetradec-2-enoyl-[acp] + NADH + H+ (R04966, EC 1.3.1.9). Catalysed by enoyl-[acyl-carrier protein] reductase I: M9408_00455. Alternatively: Tetradecanoyl-[acp] + NADP+ <=> trans-Tetradec-2-enoyl-[acp] + NADPH + H+ (R04967, EC 1.3.1.10). Catalysed by enoyl-[acyl-carrier protein] reductase I: M9408_00455.
Step 25: Tetradecanoyl-[acp] + Malonyl-[acyl-carrier protein] => 3-Oxohexadecanoyl-[acp]. Tetradecanoyl-[acp] + Malonyl-[acyl-carrier protein] <=> 3-Oxohexadecanoyl-[acp] + CO2 + Acyl-carrier protein (R04968, EC 2.3.1.41). Catalysed by 3-oxoacyl-[acyl-carrier-protein] synthase I: fabB.
Step 26: 3-Oxohexadecanoyl-[acp] <=> (3R)-3-Hydroxypalmitoyl-[acyl-carrier protein]. (3R)-3-Hydroxypalmitoyl-[acyl-carrier protein] + NADP+ <=> 3-Oxohexadecanoyl-[acp] + NADPH + H+ (R04543, EC 1.1.1.100). Catalysed by 3-oxoacyl-[acyl-carrier protein] reductase: fabG.
Step 27: (3R)-3-Hydroxypalmitoyl-[acyl-carrier protein] <=> trans-Hexadec-2-enoyl-[acp]. (3R)-3-Hydroxypalmitoyl-[acyl-carrier protein] <=> trans-Hexadec-2-enoyl-[acp] + H2O (R04544, EC 4.2.1.59). Catalysed by 3-hydroxyacyl-[acyl-carrier protein] dehydratase / trans-2-decenoyl-[acyl-carrier protein] isomerase: fabA; 3-hydroxyacyl-[acyl-carrier-protein] dehydratase: fabZ.
Step 28: trans-Hexadec-2-enoyl-[acp] <=> Hexadecanoyl-[acp]. Hexadecanoyl-[acp] + NAD+ <=> trans-Hexadec-2-enoyl-[acp] + NADH + H+ (R04969, EC 1.3.1.9). Catalysed by enoyl-[acyl-carrier protein] reductase I: M9408_00455. Alternatively: Hexadecanoyl-[acp] + NADP+ <=> trans-Hexadec-2-enoyl-[acp] + NADPH + H+ (R04970, EC 1.3.1.10). Catalysed by enoyl-[acyl-carrier protein] reductase I: M9408_00455.

[Reaction sequence 2 (genes listed for only part of it)]
Step 1: Acetyl-CoA <=> Malonyl-CoA. ATP + Acetyl-CoA + HCO3- <=> ADP + Orthophosphate + Malonyl-CoA (R00742, EC 6.4.1.2). Catalysed by acetyl-CoA carboxylase, biotin carboxylase subunit: accC (M9408_03065); acetyl-CoA carboxylase carboxyl transferase subunit alpha: accA (M9408_03045); acetyl-CoA carboxylase carboxyl transferase subunit beta: accD (M9408_00830); acetyl-CoA carboxylase biotin carboxyl carrier protein: accB (M9408_03070).
Step 2: Malonyl-CoA => Malonyl-[acyl-carrier protein]. Malonyl-CoA + Acyl-carrier protein <=> CoA + Malonyl-[acyl-carrier protein] (R01626, EC 2.3.1.39). Catalysed by [acyl-carrier-protein] S-malonyltransferase: fabD (M9408_00360).
Step 3: From the substrate of step 1: Acetyl-CoA => Acetyl-[acyl-carrier protein]. Reaction R01624. No gene is listed for this step.
Step 4: Acetyl-[acyl-carrier protein] + Malonyl-[acyl-carrier protein] => Acetoacetyl-[acp]. Reaction R04355 (fabB), as in step 1 of reaction sequence 1.
Alternative to steps 3-4: Acetyl-CoA + Malonyl-[acyl-carrier protein] => Acetoacetyl-[acp]. Acetyl-CoA + Malonyl-[acyl-carrier protein] <=> Acetoacetyl-[acp] + CoA + CO2 (R10707, EC 2.3.1.180). Catalysed by 3-oxoacyl-[acyl-carrier-protein] synthase III: M9408_00365.

[Further reactions]
Acyl-[acyl-carrier protein] + Malonyl-[acyl-carrier protein] => 3-Oxoacyl-[acyl-carrier protein]. Acyl-[acyl-carrier protein] + Malonyl-[acyl-carrier protein] <=> 3-Oxoacyl-[acyl-carrier protein] + CO2 + Acyl-carrier protein (R02768, EC 2.3.1.41). Catalysed by 3-oxoacyl-[acyl-carrier-protein] synthase I: fabB.
3-Oxoacyl-[acyl-carrier protein] <=> (3R)-3-Hydroxyacyl-[acyl-carrier protein]. (3R)-3-Hydroxyacyl-[acyl-carrier protein] + NADP+ <=> 3-Oxoacyl-[acyl-carrier protein] + NADPH + H+ (R02767, EC 1.1.1.100). Catalysed by 3-oxoacyl-[acyl-carrier protein] reductase: fabG.
(3R)-3-Hydroxyacyl-[acyl-carrier protein] <=> trans-2,3-Dehydroacyl-[acyl-carrier protein]. (3R)-3-Hydroxyacyl-[acyl-carrier protein] <=> trans-2,3-Dehydroacyl-[acyl-carrier protein] + H2O (R10208, EC 4.2.1.59). Catalysed by 3-hydroxyacyl-[acyl-carrier protein] dehydratase / trans-2-decenoyl-[acyl-carrier protein] isomerase: fabA; 3-hydroxyacyl-[acyl-carrier-protein] dehydratase: fabZ.
trans-2,3-Dehydroacyl-[acyl-carrier protein] <=> Acyl-[acyl-carrier protein]. Acyl-[acyl-carrier protein] + NAD+ <=> trans-2,3-Dehydroacyl-[acyl-carrier protein] + NADH + H+ (R01403, EC 1.3.1.9). Catalysed by enoyl-[acyl-carrier protein] reductase I: M9408_00455.
trans-2,3-Dehydroacyl-[acyl-carrier protein] <=> Acyl-[acyl-carrier protein]. Acyl-[acyl-carrier protein] + NADP+ <=> trans-2,3-Dehydroacyl-[acyl-carrier protein] + NADPH + H+ (R01404, EC 1.3.1.10). Catalysed by enoyl-[acyl-carrier protein] reductase I: M9408_00455.
Hexadecanoyl-[acp] + Malonyl-[acyl-carrier protein] => 3-Oxostearoyl-[acp]. Hexadecanoyl-[acp] + Malonyl-[acyl-carrier protein] <=> 3-Oxostearoyl-[acp] + Acyl-carrier protein + CO2 (R07762, EC 2.3.1.41). Catalysed by 3-oxoacyl-[acyl-carrier-protein] synthase I: fabB.
3-Oxostearoyl-[acp] <=> (3R)-3-Hydroxyoctadecanoyl-[acyl-carrier protein]. 3-Oxostearoyl-[acp] + NADPH + H+ <=> (3R)-3-Hydroxyoctadecanoyl-[acyl-carrier protein] + NADP+ (R07763, EC 1.1.1.100). Catalysed by 3-oxoacyl-[acyl-carrier protein] reductase: fabG.
(3R)-3-Hydroxyoctadecanoyl-[acyl-carrier protein] <=> (2E)-Octadecenoyl-[acp]. (3R)-3-Hydroxyoctadecanoyl-[acyl-carrier protein] <=> (2E)-Octadecenoyl-[acp] + H2O (R07764, EC 2.3.1.-, 4.2.1.-). Catalysed by 3-hydroxyacyl-[acyl-carrier-protein] dehydratase: fabZ.
(2E)-Octadecenoyl-[acp] <=> Octadecanoyl-[acyl-carrier protein]. (2E)-Octadecenoyl-[acp] + NADH + H+ <=> Octadecanoyl-[acyl-carrier protein] + NAD+ (R07765, EC 1.3.1.9). Catalysed by enoyl-[acyl-carrier protein] reductase I: M9408_00455.
trans-Dec-2-enoyl-[acp] <=> cis-Dec-3-enoyl-[acp] (R07639, EC 5.3.3.14). Catalysed by 3-hydroxyacyl-[acyl-carrier protein] dehydratase / trans-2-decenoyl-[acyl-carrier protein] isomerase: fabA.

[Other genes on the map]
acpP (M9408_00350): acyl carrier protein [K02078]

[Compounds on the reference map, across all species]
Acetyl-CoA; Malonyl-CoA; Palmitoyl-CoA; Acyl-[acyl-carrier protein]; Acyl-carrier protein; Hexadecanoic acid; Malonate; Long-chain fatty acid; 3-Oxoacyl-[acyl-carrier protein]; trans-2,3-Dehydroacyl-[acyl-carrier protein]; (9Z)-Octadecenoic acid; Oleoyl-[acyl-carrier protein]; Malonyl-[acyl-carrier protein]; (3R)-3-Hydroxyacyl-[acyl-carrier protein]; Octadecanoic acid; Decanoic acid; Dodecanoic acid; Long-chain acyl-CoA; Acetyl-[acyl-carrier protein]; Octadecanoyl-[acyl-carrier protein]; cis-Dec-3-enoyl-[acp]; But-2-enoyl-[acyl-carrier protein]; (3R)-3-Hydroxybutanoyl-[acyl-carrier protein]; (3R)-3-Hydroxydecanoyl-[acyl-carrier protein]; (3R)-3-Hydroxyoctanoyl-[acyl-carrier protein]; (3R)-3-Hydroxypalmitoyl-[acyl-carrier protein]; (3R)-3-Hydroxytetradecanoyl-[acyl-carrier protein]; Dodecanoyl-[acyl-carrier protein]; Acetoacetyl-[acp]; Butyryl-[acp]; 3-Oxohexanoyl-[acp]; (3R)-3-Hydroxyhexanoyl-[acyl-carrier protein]; trans-Hex-2-enoyl-[acp]; Hexanoyl-[acp]; 3-Oxooctanoyl-[acp]; trans-Oct-2-enoyl-[acp]; Octanoyl-[acp]; 3-Oxodecanoyl-[acp]; trans-Dec-2-enoyl-[acp]; Decanoyl-[acp]; 3-Oxododecanoyl-[acp]; (3R)-3-Hydroxydodecanoyl-[acyl-carrier protein]; trans-Dodec-2-enoyl-[acp]; 3-Oxotetradecanoyl-[acp]; trans-Tetradec-2-enoyl-[acp]; Tetradecanoyl-[acp]; 3-Oxohexadecanoyl-[acp]; trans-Hexadec-2-enoyl-[acp]; Hexadecanoyl-[acp]; Octanoic acid; Tetradecanoic acid; (9Z)-Hexadecenoic acid; 3-Oxostearoyl-[acp]; (3R)-3-Hydroxyoctadecanoyl-[acyl-carrier protein]; (2E)-Octadecenoyl-[acp]; Hexadecenoyl-[acyl-carrier protein]; Long-chain acyl-[acyl-carrier protein]; n-7 Unsaturated acyl-[acyl-carrier protein]

Name of this pathway: Fatty acid biosynthesis - Candidatus Blochmannia vicinus (nom. nud.)
KEGG pathway bvx00061
Class: Metabolism > Lipid metabolism

[Modules complete in this genome]
Fatty acid biosynthesis, initiation (M00082)
Fatty acid biosynthesis, elongation (M00083)

[Related pathways]
Citrate cycle (TCA cycle); Glycerolipid metabolism; Glycerophospholipid metabolism; Pyruvate metabolism; Lipoic acid metabolism
